Organism: Callithrix jacchus

Ligands in cell-cell communication lists:
S100A8: listed by ConnectomeDB2025; inferred from the human pair; PMID 27388991

Receptor: NPTN